Pathway: Ubiquinone and other terpenoid-quinone biosynthesis - Gleimia europaea
KEGG pathway geu00130
Organism: Gleimia europaea (Prokaryotes > Bacteria > Actinomycetota > Gleimia)
Projected from a reference pathway through KEGG orthologs, so not all of it need apply to this organism.
Class: Metabolism > Metabolism of cofactors and vitamins

Ubiquinone (UQ), also called coenzyme Q, and plastoquinone (PQ) are electron carriers in oxidative phosphorylation and photosynthesis, respectively. The quinoid nucleus of ubiquinone is derived from the shikimate pathway; 4-hydroxybenzoate is directly formed from chorismate in bacteria, while it can be formed from either chorismate or tyrosine in yeast. The following biosynthesis of terpenoid moiety involves reactions of prenylation, decarboxylation, and three hydroxylations alternating with three methylations. The order of these reactions are somewhat different between bacteria and yeast. Phylloquinone (vitamin K1), menaquinone (vitamin K2), and tocopherol (vitamin E) are fat-soluble vitamins. Phylloquinone is a compound present in all photosynthetic plants serving as a cofactor for photosystem I-mediated electron transport. Menaquinone is an obligatory component of the electron-transfer pathway in bacteria.

[Menaquinone biosynthesis, chorismate (+ polyprenyl-PP) => menaquinol (module M00116, partly present)]
1) Chorismate <=> Isochorismate (R01717, EC 5.4.4.2). Catalysed by menaquinone-specific isochorismate synthase: CJ185_007800.
2) Isochorismate => 2-Succinyl-5-enolpyruvyl-6-hydroxy-3-cyclohexene-1-carboxylate. Isochorismate + 2-Oxoglutarate <=> 2-Succinyl-5-enolpyruvyl-6-hydroxy-3-cyclohexene-1-carboxylate + CO2 (R08165, EC 2.2.1.9). Catalysed by 2-succinyl-5-enolpyruvyl-6-hydroxy-3-cyclohexene-1-carboxylate synthase: menD (CJ185_007815).
3) 2-Succinyl-5-enolpyruvyl-6-hydroxy-3-cyclohexene-1-carboxylate => (1R,6R)-6-Hydroxy-2-succinylcyclohexa-2,4-diene-1-carboxylate. Reaction R08166. No gene is listed for this step.
4) (1R,6R)-6-Hydroxy-2-succinylcyclohexa-2,4-diene-1-carboxylate => 2-Succinylbenzoate. 2-Succinylbenzoate + H2O <=> (1R,6R)-6-Hydroxy-2-succinylcyclohexa-2,4-diene-1-carboxylate (R04031, EC 4.2.1.113). Catalysed by o-succinylbenzoate synthase: CJ185_007820.
5) 2-Succinylbenzoate => 2-Succinylbenzoyl-CoA. ATP + 2-Succinylbenzoate + CoA <=> AMP + Diphosphate + 2-Succinylbenzoyl-CoA (R04030, EC 6.2.1.26). Catalysed by o-succinylbenzoate---CoA ligase: CJ185_007865.
6) 2-Succinylbenzoyl-CoA <=> 1,4-Dihydroxy-2-naphthoyl-CoA. 2-Succinylbenzoyl-CoA <=> 1,4-Dihydroxy-2-naphthoyl-CoA + H2O (R07263, EC 4.1.3.36). Catalysed by naphthoate synthase: CJ185_007860.
7) 1,4-Dihydroxy-2-naphthoyl-CoA => 1,4-Dihydroxy-2-naphthoate. Reaction R07262. No gene is listed for this step.
8) 1,4-Dihydroxy-2-naphthoate + all-trans-Polyprenyl diphosphate => Demethylmenaquinol. all-trans-Polyprenyl diphosphate + 1,4-Dihydroxy-2-naphthoate <=> Demethylmenaquinol + Diphosphate + CO2 (R10757, EC 2.5.1.74). Catalysed by 1,4-dihydroxy-2-naphthoate polyprenyltransferase: CJ185_007870.
9) Demethylmenaquinol => Menaquinol. Demethylmenaquinol + S-Adenosyl-L-methionine <=> Menaquinol + S-Adenosyl-L-homocysteine (R09736, EC 2.1.1.163). Catalysed by demethylmenaquinone methyltransferase / 2-methoxy-6-polyprenyl-1,4-benzoquinol methylase: CJ185_007795.

[Further reactions]
- 2-Methoxy-6-all-trans-polyprenyl-1,4-benzoquinol => 5-Methoxy-2-methyl-3-(all-trans-polyprenyl)benzene-1,4-diol. S-Adenosyl-L-methionine + 2-Methoxy-6-all-trans-polyprenyl-1,4-benzoquinol <=> S-Adenosyl-L-homocysteine + 5-Methoxy-2-methyl-3-(all-trans-polyprenyl)benzene-1,4-diol (R09737, EC 2.1.1.201). Catalysed by demethylmenaquinone methyltransferase / 2-methoxy-6-polyprenyl-1,4-benzoquinol methylase: CJ185_007795.
- 2-Polyprenyl-6-methoxy-1,4-benzoquinone + S-Adenosyl-L-methionine <=> 2-Polyprenyl-3-methyl-6-methoxy-1,4-benzoquinone + S-Adenosyl-L-homocysteine (R08774). Catalysed by demethylmenaquinone methyltransferase / 2-methoxy-6-polyprenyl-1,4-benzoquinol methylase: CJ185_007795.

[Compounds on the reference map, across all species]
L-Tyrosine; 4-Hydroxybenzoate; p-Coumaroyl-CoA; Chorismate; Geranyl diphosphate; Geranylgeranyl diphosphate; Ubiquinol; trans-Cinnamate; Homogentisate; 4-Coumarate; Menaquinone; Isochorismate; 3-(4-Hydroxyphenyl)pyruvate; Phylloquinone; alpha-Tocopherol; gamma-Tocopherol; 2-Succinylbenzoate; 4-Hydroxybenzoyl-CoA; 2-Succinylbenzoyl-CoA; Phylloquinol; 1,4-Dihydroxy-2-naphthoate; (R)-3-(4-Hydroxyphenyl)lactate; 4-(beta-D-Glucosyloxy)benzoate; all-trans-Nonaprenyl diphosphate; Phytyl diphosphate; 2-Polyprenylphenol; (1R,6R)-6-Hydroxy-2-succinylcyclohexa-2,4-diene-1-carboxylate; Menaquinol; all-trans-Polyprenyl diphosphate; 4-Hydroxy-3-polyprenylbenzoate; Vitamin K1 epoxide; Spirodilactone; Geranylhydroquinone; 2-Phytyl-1,4-naphthoquinone; delta-Tocopherol; beta-Tocopherol; alpha-Tocotrienol; beta-Tocotrienol; gamma-Tocotrienol; delta-Tocotrienol; 1,4-Dihydroxy-2-naphthoyl-CoA; 2-Methyl-6-phytylquinol; 2,3-Dimethyl-5-phytylquinol; 2-Succinyl-5-enolpyruvyl-6-hydroxy-3-cyclohexene-1-carboxylate; Plastoquinol-9; Futalosine; Dehypoxanthine futalosine; Cyclic dehypoxanthine futalosine; 1,4-Dihydroxy-6-naphthoate; Shikonin; 2-Polyprenyl-6-hydroxyphenol; 2-Polyprenyl-6-methoxyphenol; 3,4-Dihydroxy-5-polyprenylbenzoate; 3-Methoxy-4-hydroxy-5-polyprenylbenzoate; 2-Methyl-6-solanyl-1,4-benzoquinol; Geranyl-hydroxybenzoate; 3''-Hydroxy-geranylhydroquinone; Deoxyshikonin; Dihydroechinofuran; Dihydroshikonofuran; Demethylmenaquinol; 2-Methoxy-6-all-trans-polyprenyl-1,4-benzoquinol; 5-Methoxy-2-methyl-3-(all-trans-polyprenyl)benzene-1,4-diol; 2,3-Epoxymenaquinone; 6-Geranylgeranyl-2-methylbenzene-1,4-diol; 6-Geranylgeranyl-2,3-dimethylbenzene-1,4-diol; 3-[(1-Carboxyvinyl)oxy]benzoate; 6-Amino-6-deoxyfutalosine; Demethylphylloquinol; 3-Demethylubiquinol; 2-Carboxy-1,4-naphthoquinone

[Related pathways]
- Oxidative phosphorylation; Phenylalanine, tyrosine and tryptophan biosynthesis; Terpenoid backbone biosynthesis
